Butanoate metabolism - Blattabacterium Cpu (Cryptocercus punctulatus)
KEGG pathway bcp00650
Organism: Blattabacterium Cpu (Cryptocercus punctulatus) (Prokaryotes > Bacteria > Bacteroidota > Blattabacterium)
Derived from the reference map by orthology, which does not show that the pathway is active here.
Class: Metabolism > Carbohydrate metabolism

## Reactions
  Succinate semialdehyde => Succinate. Succinate semialdehyde + NAD+ + H2O <=> Succinate + NADH + H+ (R00713, EC 1.2.1.16). Catalysed by succinate-semialdehyde dehydrogenase / glutarate-semialdehyde dehydrogenase: sad (BLBCPU_107).
  Succinate semialdehyde => Succinate. Succinate semialdehyde + NADP+ + H2O <=> Succinate + NADPH + H+ (R00714, EC 1.2.1.16, 1.2.1.79). Catalysed by succinate-semialdehyde dehydrogenase / glutarate-semialdehyde dehydrogenase: sad.
  Succinate <=> Fumarate. Quinone + Succinate <=> Hydroquinone + Fumarate (R02164, EC 1.3.5.1). Catalysed by succinate dehydrogenase flavoprotein subunit: sdhA (BLBCPU_142); succinate dehydrogenase iron-sulfur subunit: sdhB (BLBCPU_143); succinate dehydrogenase cytochrome b subunit: sdhC (BLBCPU_141).
